Nucleotides and nucleic acids in Alkalibacterium pelagium DSM 19183
Subsystem of EMBL GEMs Alkalibacterium pelagium DSM 19183, a genome-scale metabolic model of Alkalibacterium pelagium DSM 19183. It holds 12 reactions and 7 genes.
The model file names no subsystems; reactions are grouped by the subsystem or pathway that their identifiers have in BiGG, VMH, KEGG or MetaCyc, so a group may be only a fragment of its pathway.

reaction | equation | compartment | EC | gene rule | PMID
3  nucleotidase  3  AMP | H2O + 3'-AMP => Adenosine + Phosphate | cytosol | 3.1.3.6 | WP_091478512.1 | -
3  nucleotidase  3  UMP | H2O + 3'-UMP => Phosphate + Uridine | cytosol | 3.1.3.6 | WP_091478512.1 | -
3  nucleotidase  3  cMP | H2O + 3'-cmp => Cytidine + Phosphate | cytosol | 3.1.3.6 | WP_091478512.1 | -
3  nucleotidase  guanosine 3  phosphate | H2O + 3'-GMP => Guanosine + Phosphate | cytosol | 3.1.3.6 | WP_091478512.1 | -
Deoxycytidine kinase | ATP + Deoxycytidine => ADP + DCMP + H+ | cytosol | 2.7.1.145, 2.7.1.213, 2.7.1.74 | WP_091479924.1 | -
NAD kinase  GTP | GTP + Nicotinamide adenine dinucleotide => GDP + H+ + Nicotinamide adenine dinucleotide phosphate | cytosol | 2.7.1.23 | WP_091482486.1 | -
NAD kinase  dATP | DATP + Nicotinamide adenine dinucleotide => DADP + H+ + Nicotinamide adenine dinucleotide phosphate | cytosol | 2.7.1.23 | WP_091482486.1 | -
NAD kinase  dGTP | DGTP + Nicotinamide adenine dinucleotide => DGDP + H+ + Nicotinamide adenine dinucleotide phosphate | cytosol | 2.7.1.23 | WP_091482486.1 | -
NAD kinase  dCTP | DCTP + Nicotinamide adenine dinucleotide => DCDP + H+ + Nicotinamide adenine dinucleotide phosphate | cytosol | 2.7.1.23 | WP_091482486.1 | -
NAD kinase  dTTP | DTTP + Nicotinamide adenine dinucleotide => DTDP + H+ + Nicotinamide adenine dinucleotide phosphate | cytosol | 2.7.1.23 | WP_091482486.1 | -
Phosphoribosylformylglycinamidine synthase | ATP + N2-Formyl-N1-(5-phospho-D-ribosyl)glycinamide + L-Glutamine + H2O => ADP + 2-(Formamido)-N1-(5-phospho-D-ribosyl)acetamidine + L-Glutamate + 2 H+ + Phosphate | cytosol | 6.3.5.3 | WP_091480094.1 and WP_091480096.1 and WP_091480099.1 | -
Phosphoribosylaminoimidazole synthetase | ATP + 2-(Formamido)-N1-(5-phospho-D-ribosyl)acetamidine => ADP + 5-amino-1-(5-phospho-D-ribosyl)imidazole + H+ + Phosphate | cytosol | 6.3.3.1 | WP_091480089.1 | -